# Polyketide sugar unit biosynthesis - Methanolobus zinderi
KEGG pathway mzi00523
Organism: Methanolobus zinderi (Prokaryotes > Archaea > Methanobacteriota > Methanolobus)
Projected from a reference pathway through KEGG orthologs, so not all of it need apply to this organism.
Class: Metabolism > Metabolism of terpenoids and polyketides

## dTDP-L-Rha biosynthesis, Glc-1P => dTDP-L-Rha (module M00793, partly present)
(1) D-Glucose 1-phosphate => dTDP-glucose. dTTP + D-Glucose 1-phosphate <=> Diphosphate + dTDP-glucose (R02328, EC 2.7.7.24). Catalysed by glucose-1-phosphate thymidylyltransferase: HWN40_09275, HWN40_10505; UDP-N-acetylglucosamine diphosphorylase / glucose-1-phosphate thymidylyltransferase / UDP-N-acetylgalactosamine diphosphorylase / glucosamine-1-phosphate N-acetyltransferase / galactosamine-1-phosphate N-acetyltransferase: HWN40_09290.
(2) dTDP-glucose => dTDP-4-oxo-6-deoxy-D-glucose. dTDP-glucose <=> dTDP-4-oxo-6-deoxy-D-glucose + H2O (R06513, EC 4.2.1.46). Catalysed by dTDP-glucose 4,6-dehydratase: HWN40_10510.
(3) dTDP-4-oxo-6-deoxy-D-glucose => dTDP-4-dehydro-beta-L-rhamnose. Reaction R06514. No gene is listed for this step.
(4) dTDP-4-dehydro-beta-L-rhamnose => dTDP-L-rhamnose. Reaction R02777. No gene is listed for this step.

## Compounds on the reference map, across all species
D-Glucose 1-phosphate; dTDP-4-dehydro-beta-L-rhamnose; dTDP-glucose; dTDP-6-deoxy-beta-L-talose; dTDP-L-rhamnose; dTDP-4-amino-4,6-dideoxy-D-glucose; dTDP-D-glucuronate; dTDP-3,4-dioxo-2,6-dideoxy-D-glucose; dTDP-D-fucose; dTDP-4-dimethylamino-4,6-dideoxy-5-C-methyl-D-allose; dTDP-4-oxo-5-C-methyl-L-rhamnose; dTDP-4-amino-4,6-dideoxy-5-C-methyl-D-allose; dTDP-4-oxo-6-deoxy-D-glucose; dTDP-3-oxo-6-deoxy-D-glucose; dTDP-3-oxo-4,6-dideoxy-D-glucose; dTDP-3-amino-3,4,6-trideoxy-D-glucose; dTDP-D-desosamine; dTDP-6-deoxy-D-allose; dTDP-3-methyl-4-oxo-2,6-dideoxy-L-allose; dTDP-L-mycarose; Maltol; dTDP-L-megosamine; dTDP-L-olivose; dTDP-L-oleandrose; dTDP-4-oxo-2,6-dideoxy-D-glucose; dTDP-3-amino-3,6-dideoxy-D-glucose; dTDP-4-oxo-6-deoxy-D-allose; dTDP-4-oxo-2,6-dideoxy-L-mannose; dTDP-4-oxo-2,6-dideoxy-D-allose; dTDP-D-mycaminose; dTDP-3-amino-2,3,6-trideoxy-4-keto-D-glucose; dTDP-5-dimethyl-L-lyxose; dTDP-3-oxo-2,6-dideoxy-D-glucose; dTDP-2,6-dideoxy-D-kanosamine; dTDP-D-angolosamine; dTDP-4-oxo-2,3,6-trideoxy-D-glucose; dTDP-4-amino-2,3,4,6-tetradeoxy-D-glucose; dTDP-D-forosamine; dTDP-3-methyl-4-oxo-2,6-dideoxy-D-glucose; dTDP-3-amino-3,6-dideoxy-alpha-D-galactopyranose; dTDP-3-dimethylamino-3,6-dideoxy-alpha-D-galactopyranose; dTDP-3-dehydro-6-deoxy-alpha-D-galactopyranose; dTDP-3-acetamido-3,6-dideoxy-alpha-D-galactopyranose; dTDP-alpha-D-fucofuranose; dTDP-3-O-methyl-4-oxo-2,6-dideoxy-L-mannose; dTDP-3-N,N-dimethylamino-2,3,6-trideoxy-4-keto-D-glucose; dTDP-3-N,N-dimethylamino-4-oxo-2,3,6-trideoxy-L-allose; dTDP-4-hydroxyamino-4,6-dideoxy-alpha-D-glucose; dTDP-4-deoxy-4-thio-alpha-D-digitoxose; dTDP-3-O-methyl-beta-L-rhamnose; dTDP-4-oxo-alpha-D-xylose; dTDP-4-oxo-2-deoxy-alpha-D-pentos-2-ene; dTDP-4-oxo-2-deoxy-beta-L-xylose; dTDP-4-amino-2,4-dideoxy-beta-L-xylose; dTDP-4-methylamino-2,4-dideoxy-beta-L-xylose; dTDP-4-ethylamino-3-O-methyl-2,4-dideoxy-L-threo-pentopyranose; dTDP-3-methyl-4-oxo-alpha-D-ribopyranose; dTDP-madurosamine

## Related pathways
Novobiocin biosynthesis; Amino sugar and nucleotide sugar metabolism; Streptomycin biosynthesis
